Phosphotransferase system (PTS) - Escherichia sp. E4742
KEGG pathway esz02060
Organism: Escherichia sp. E4742 (Prokaryotes > Bacteria > Enterobacteria > Escherichia)
Genes are placed on KEGG's reference pathway by orthology. The organism may not use every step.
Class: Environmental Information Processing > Membrane transport

Interactions and regulation (reference wiring, genes placed by orthology):
Key: -> activation, -| inhibition, => induced expression, =| repressed expression, --- binding, -+- dissociation, ..> indirect effect, -/- lost interaction, ... state change.
ptsI -> ptsH (phosphorylation)
ptsH -> the complex of FEM44_02145 [crr] + ptsG; nagE; the complex of malX/FEM44_03995 [malX] + FEM44_02145 [crr]; the complex of ascF + FEM44_02145 [crr]; FEM44_02145 [crr]; the complex of murP + FEM44_02145 [crr]; the complex of chbC + chbB/FEM44_18260 [celA] + chbA; cmtB/FEM44_04560 [mtlA]/FEM44_11070 [mtlA]; the complex of FEM44_23990 [manZ] + FEM44_23985 [manY] + manX; the complex of FEM44_11850 [sorM] + FEM44_11855 [sorA] + FEM44_11860 [sorB] + FEM44_11865 [sorF]; the complex of agaV + FEM44_06705 [agaE] + FEM44_06700 [agaW] + FEM44_06710 [agaF]; the complex of agaB + FEM44_06710 [agaF] + agaD + agaC; the complex of srlE + srlB + srlA; the complex of gatB + FEM44_00675 [gatC] + gatA; the complex of ulaA + ulaC + ulaB; FEM44_11410 [ptsG] (phosphorylation)
The complex of FEM44_02145 [crr] + ptsG is linked to D-Glucose 6-phosphate (relation type not given)
The complex of FEM44_23990 [manZ] + FEM44_23985 [manY] + manX is linked to D-Mannose 6-phosphate (relation type not given)
FEM44_11410 [ptsG] is linked to D-Glucose 6-phosphate (relation type not given)
nagE is linked to N-Acetyl-D-glucosamine 6-phosphate (relation type not given)
The complex of malX/FEM44_03995 [malX] + FEM44_02145 [crr] is linked to Maltose 6'-phosphate/D-Glucose 6-phosphate (relation type not given)
The complex of FEM44_11850 [sorM] + FEM44_11855 [sorA] + FEM44_11860 [sorB] + FEM44_11865 [sorF] is linked to Sorbose 1-phosphate (relation type not given)
The complex of ascF + FEM44_02145 [crr] is linked to Arbutin 6-phosphate/Salicin 6-phosphate/6-Phospho-beta-D-glucosyl-(1,4)-D-glucose (relation type not given)
The complex of agaB + FEM44_06710 [agaF] + agaD + agaC is linked to D-Galactosamine 6-phosphate (relation type not given)
The complex of agaV + FEM44_06705 [agaE] + FEM44_06700 [agaW] + FEM44_06710 [agaF] is linked to N-Acetyl-D-galactosamine 6-phosphate (relation type not given)
The complex of murP + FEM44_02145 [crr] is linked to N-Acetylmuramic acid 6-phosphate (relation type not given)
FEM44_02145 [crr] is linked to alpha,alpha'-Trehalose 6-phosphate (relation type not given)
The complex of gatB + FEM44_00675 [gatC] + gatA is linked to Galactitol 1-phosphate (relation type not given)
The complex of srlE + srlB + srlA is linked to Sorbitol 6-phosphate (relation type not given)
cmtB/FEM44_04560 [mtlA]/FEM44_11070 [mtlA] is linked to D-Mannitol 1-phosphate (relation type not given)
The complex of ulaA + ulaC + ulaB is linked to L-Ascorbate 6-phosphate (relation type not given)
The complex of chbC + chbB/FEM44_18260 [celA] + chbA is linked to N,N'-Diacetylchitobiose 6'-phosphate/6-Phospho-beta-D-glucosyl-(1,4)-D-glucose (relation type not given)
ptsI -> ptsH/FEM44_01075 [fruB] (phosphorylation)
ptsH/FEM44_01075 [fruB] -> fruA (phosphorylation)
D-Glucose is linked to the complex of FEM44_02145 [crr] + ptsG (relation type not given)
D-Mannose is linked to the complex of FEM44_23990 [manZ] + FEM44_23985 [manY] + manX (relation type not given)
fruK is linked to beta-D-Fructose 1,6-bisphosphate (relation type not given)
N-Acetyl-D-glucosamine is linked to nagE (relation type not given)
Maltose/D-Glucose is linked to the complex of malX/FEM44_03995 [malX] + FEM44_02145 [crr] (relation type not given)
D-Glucose/D-Glucoside is linked to FEM44_11410 [ptsG] (relation type not given)
Sorbose is linked to the complex of FEM44_11850 [sorM] + FEM44_11855 [sorA] + FEM44_11860 [sorB] + FEM44_11865 [sorF] (relation type not given)
ptsP -> npr (phosphorylation)
npr -> ptsN (phosphorylation)
Arbutin/Salicin/Cellobiose is linked to the complex of ascF + FEM44_02145 [crr] (relation type not given)
N-Acetyl-D-galactosamine is linked to the complex of agaV + FEM44_06705 [agaE] + FEM44_06700 [agaW] + FEM44_06710 [agaF] (relation type not given)
D-Galactosamine is linked to the complex of agaB + FEM44_06710 [agaF] + agaD + agaC (relation type not given)
Nitrogen is linked to ptsN (relation type not given)
alpha,alpha-Trehalose is linked to FEM44_02145 [crr] (relation type not given)
N-Acetylmuramate is linked to the complex of murP + FEM44_02145 [crr] (relation type not given)
D-Sorbitol is linked to the complex of srlE + srlB + srlA (relation type not given)
Galactitol is linked to the complex of gatB + FEM44_00675 [gatC] + gatA (relation type not given)
Mannitol is linked to cmtB/FEM44_04560 [mtlA]/FEM44_11070 [mtlA] (relation type not given)
Ascorbate is linked to the complex of ulaA + ulaC + ulaB (relation type not given)
Cellobiose/Chitobiose is linked to the complex of chbC + chbB/FEM44_18260 [celA] + chbA (relation type not given)

Genes:
ptsI (FEM44_02140): phosphoenolpyruvate-protein phosphotransferase PtsI [K08483; EC 2.7.3.9]
ptsH (FEM44_02135): phosphocarrier protein Hpr [K02784]
FEM44_11410: PTS N-acetylglucosamine transporter subunit IICB [K20118; EC 2.7.1.199]
FEM44_02145: PTS glucose transporter subunit IIA [K02777; EC 2.7.1.-]
ptsG (FEM44_20330): PTS glucose transporter subunit IIBC [K02779; EC 2.7.1.199]
nagE (FEM44_17795): PTS N-acetyl glucosamine transporter subunit IIABC [K02804; EC 2.7.1.193]
FEM44_03995: PTS glucose transporter subunit IIBC [K02791; EC 2.7.1.199, 2.7.1.208]
malX (FEM44_23030): PTS maltose transporter subunit IICB [K02791; EC 2.7.1.199, 2.7.1.208]
ascF (FEM44_03435): PTS cellobiose/arbutin/salicin transporter subunit IIBC [K02753; EC 2.7.1.-]
murP (FEM44_02200): PTS N-acetylmuramic acid transporter subunit IIBC [K11192; EC 2.7.1.192]
cmtB (FEM44_04565): PTS mannitol transporter subunit IIA [K02798; EC 2.7.1.197]
FEM44_04560: PTS mannitol transporter subunit IICB [K02800; EC 2.7.1.197]
FEM44_11070: PTS mannitol transporter subunit IICBA [K02800; EC 2.7.1.197]
chbA (FEM44_23610): PTS N,N'-diacetylchitobiose transporter subunit IIA [K02759; EC 2.7.1.196, 2.7.1.205]
FEM44_18260: PTS sugar transporter subunit IIB [K02760; EC 2.7.1.196, 2.7.1.205]
chbB (FEM44_23620): PTS N,N'-diacetylchitobiose transporter subunit IIB [K02760; EC 2.7.1.196, 2.7.1.205]
chbC (FEM44_18265): PTS N,N'-diacetylchitobiose transporter subunit IIC [K02761]
chbC (FEM44_23615): PTS N,N'-diacetylchitobiose transporter subunit IIC [K02761]
manX (FEM44_23980): PTS mannose transporter subunit IIAB [K02794; EC 2.7.1.191]
FEM44_23985: PTS mannose/fructose/sorbose transporter subunit IIC [K02795]
FEM44_23990: PTS mannose transporter subunit IID [K02796]
FEM44_11865: PTS sorbose transporter subunit IIA [K02812; EC 2.7.1.206]
FEM44_11860: PTS system mannose/fructose/N-acetylgalactosamine-transporter subunit IIB [K02813; EC 2.7.1.206]
FEM44_11855: PTS mannose/fructose/sorbose transporter subunit IIC [K02814]
FEM44_11850: PTS system mannose/fructose/sorbose family transporter subunit IID [K02815]
FEM44_06710: PTS sugar transporter subunit IIA [K02744; EC 2.7.1.-]
agaV (FEM44_06695): PTS N-acetylgalactosamine transporter subunit IIB [K02745; EC 2.7.1.-]
FEM44_06700: PTS mannose/fructose/sorbose/N-acetylgalactosamine transporter subunit IIC [K02746]
FEM44_06705: PTS mannose/fructose/sorbose transporter family subunit IID [K02747]
agaB (FEM44_06725): PTS N-acetylgalactosamine transporter subunit IIB [K10984; EC 2.7.1.-]
agaC (FEM44_06730): PTS N-acetylgalactosamine transporter subunit IIC [K10985]
agaD (FEM44_06735): PTS N-acetylgalactosamine transporter subunit IID [K10986]
srlB (FEM44_03380): PTS glucitol/sorbitol transporter subunit IIA [K02781; EC 2.7.1.198]
srlE (FEM44_03375): PTS glucitol/sorbitol transporter subunit IIB [K02782; EC 2.7.1.198]
srlA (FEM44_03370): PTS glucitol/sorbitol transporter subunit IIC [K02783]
gatA (FEM44_00685): PTS galactitol transporter subunit IIA [K02773; EC 2.7.1.200]
gatB (FEM44_00680): PTS galactitol transporter subunit IIB [K02774; EC 2.7.1.200]
FEM44_00675: PTS galactitol transporter subunit IIC [K02775]
ulaC (FEM44_13640): PTS ascorbate transporter subunit IIA [K02821; EC 2.7.1.194]
ulaB (FEM44_13635): PTS ascorbate transporter subunit IIB [K02822; EC 2.7.1.194]
ulaA (FEM44_13630): PTS ascorbate transporter subunit IIC [K03475]
FEM44_01075: fused PTS fructose transporter subunit IIA/HPr protein [K11183; EC 2.7.1.202]
fruA (FEM44_01065): PTS fructose transporter subunit IIBC [K02770; EC 2.7.1.202]
fruK (FEM44_01070): 1-phosphofructokinase [K00882; EC 2.7.1.56]
ptsP (FEM44_04065): phosphoenolpyruvate--protein phosphotransferase [K08484; EC 2.7.3.9]
npr (FEM44_07055): PTS phosphocarrier protein NPr [K08485]
ptsN (FEM44_07045): PTS IIA-like nitrogen regulatory protein PtsN [K02806; EC 2.7.1.-]
